Cysteine and methionine metabolism in uncultured Gardnerella sp.
Subsystem of 293424.3 (emmamglass/bacterialvaginosis_interactions), a genome-scale metabolic model of uncultured Gardnerella sp.. It holds 20 reactions and 21 genes.
The model file names no subsystems; reactions are grouped by the subsystem or pathway that their identifiers have in BiGG, VMH, KEGG or MetaCyc, so a group may be only a fragment of its pathway.
Gene identifiers with a prefix, such as gva:HMPREF0424_0663, appear to be sequence matches in KEGG and can belong to other species.

reaction | equation | compartment | EC | gene rule | PMID
3-Mercaptolactate:NAD+ oxidoreductase | 3-Mercaptolactate + NAD <-> Mercaptopyruvate + NADH + H+ | cytosol | 1.1.1.27 | gva:HMPREF0424_0663 | -
CGT | L-Glutamate + Mercaptopyruvate <-> 2-Oxoglutarate + L-Cysteine | cytosol | 2.6.1.1, 2.6.1.3 | gva:HMPREF0424_1220 | -
L-Cysteate:2-oxoglutarate aminotransferase | L-Cysteate + 2-Oxoglutarate <-> 3-Sulfopyruvate + L-Glutamate | cytosol | 2.6.1.1 | gva:HMPREF0424_1220 | -
3-Sulfino-L-Alanine:2-Oxoglutarate Aminotransferase | 3-Sulfinoalanine + 2-Oxoglutarate <-> 3-Sulfinopyruvate + L-Glutamate | cytosol | 2.6.1.1 | gva:HMPREF0424_1220 | -
(R)-2-hydroxyacid:NAD+ oxidoreductase | (2R)-3-Sulfolactate + NAD <-> NADH + H+ + 3-Sulfopyruvate | cytosol | 1.1.1.272, 1.1.1.337 | gva:HMPREF0424_0584 | -
Serine Acetyltransferase | Acetyl-CoA + L-Serine <-> O-Acetyl-L-serine + CoA | cytosol | 2.3.1.30 | gvg:HMPREF0421_21032 or gvh:HMPREF9231_0552 or mpl:Mpal_1220 | -
Cysteine Synthase | H2S + O-Acetyl-L-serine -> Acetate + L-Cysteine | cytosol | 2.5.1.47, 2.5.1.65 | gvg:HMPREF0421_21031 or pfla:Pflav_073950 | -
Homoserine O-Succinyltransferase | Succinyl-CoA + L-Homoserine -> O-Succinyl-L-homoserine + CoA | cytosol | 2.3.1.46 | gva:HMPREF0424_0141 | -
Acetyl-CoA:L-homoserine O-acetyltransferase | Acetyl-CoA + L-Homoserine -> O-Acetyl-L-homoserine + CoA | cytosol | 2.3.1.31 | gva:HMPREF0424_0141 | -
O-Acetyl-L-Homoserine:Hydrogen Sulfide S-(3-Amino-3-Carboxypropyl)Transferase | H2S + O-Acetyl-L-homoserine -> Acetate + Homocysteine | cytosol | 2.5.1.49, 4.2.99.10 | gva:HMPREF0424_0640 | -
5-Methyltetrahydrofolate:L-homocysteine S-methyltransferase | Homocysteine + 5-Methyltetrahydrofolate <-> L-Methionine + Tetrahydrofolate | cytosol | 2.1.1.13 | daa:AKL17_2636 | -
Methionine Adenosyltransferase | H2O + ATP + L-Methionine -> Phosphate + PPi + S-Adenosyl-L-methionine + H+ | cytosol | 2.5.1.6 | gva:HMPREF0424_0913 | -
DNA (cytosine-5-)-methyltransferase | DNA cytosine + S-Adenosyl-L-methionine <-> S-Adenosyl-homocysteine + DNA 5-methylcytosine + H+ | cytosol | 2.1.1.37 | gva:HMPREF0424_0535 or ank:AnaeK_3948 or mani:DP067_03585 or gva:HMPREF0424_0082 | -
S-Adenosyl-L-homocysteine homocysteinylribohydrolase | H2O + S-Adenosyl-homocysteine <-> S-Ribosylhomocysteine + Adenine | cytosol | 3.2.2.9 | gva:HMPREF0424_0220 | -
5'-methylthioadenosine nucleosidase | 5-Methylthioadenosine + H2O <-> 5-Methylthio-D-ribose + Adenine | cytosol | 3.2.2.16, 3.2.2.9 | gva:HMPREF0424_0220 | -
S-(5-deoxy-D-ribos-5-yl)-L-homocysteine homocysteine-lyase[(4S)-4,5-dihydroxypentan-2,3-dione-forming] | S-Ribosylhomocysteine -> N-(3-Oxododecanoyl)homoserine lactone + Homocysteine | cytosol | 4.4.1.21 | gva:HMPREF0424_1054 | -
5-Methyltetrahydropteroyltriglutamate---Homocysteine S-Methyltransferase | Homocysteine + 5-Methyltetrahydropteroyltri-L-glutamate -> L-Methionine + Tetrahydropteroyltri-L-glutamate | cytosol | 2.1.1.14 | gva:HMPREF0424_0934 | -
L-Serine hydro-lyase (deaminating) | L-Serine <-> Dehydroalanine + H2O | cytosol | 4.3.1.17 | gva:HMPREF0424_0569 | -
Putrescine Aminopropyltransferase | Putrescine + S-Adenosylmethioninamine <-> Spermidine + H+ + 5-Methylthioadenosine | cytosol | 2.5.1.16 | dat:HRM2_06250 | -
S-Adenosylmethioninamine:Spermidine 3-Aminopropyltransferase | Spermine + H+ + 5-Methylthioadenosine <-> Spermidine + S-Adenosylmethioninamine | cytosol | 2.5.1.16, 2.5.1.22 | dat:HRM2_06250 | -